A KEGG organism pathway
Organism: Candidatus Promineifilum breve (Prokaryotes > Bacteria > Chloroflexota > Promineifilum)
Projected from a reference pathway through KEGG orthologs, so not all of it need apply to this organism.

[Reaction sequence 1 (genes listed for only part of it)]
1) Malonyl-[acyl-carrier protein] => Malonyl-[acp] methyl ester. Reaction R09543. No gene is listed for this step.
2) Malonyl-[acp] methyl ester => 3-Ketoglutaryl-[acp] methyl ester. Malonyl-[acp] methyl ester + Malonyl-[acyl-carrier protein] <=> 3-Ketoglutaryl-[acp] methyl ester + CO2 + Acyl-carrier protein (R10115, EC 2.3.1.179). Catalysed by 3-oxoacyl-[acyl-carrier-protein] synthase II: fabF (CFX0092_A2757), fabF (CFX0092_A1426), fabF (CFX0092_A2578).
3) 3-Ketoglutaryl-[acp] methyl ester => 3-Hydroxyglutaryl-[acp] methyl ester. 3-Ketoglutaryl-[acp] methyl ester + NADPH + H+ <=> 3-Hydroxyglutaryl-[acp] methyl ester + NADP+ (R10116, EC 1.1.1.100). Catalysed by 3-oxoacyl-[acyl-carrier protein] reductase: fabG (CFX0092_A0925), CFX0092_A1381, CFX0092_A1960, fabG (CFX0092_A2534), CFX0092_A0181.
4) 3-Hydroxyglutaryl-[acp] methyl ester => Enoylglutaryl-[acp] methyl ester. Reaction R10117. No gene is listed for this step.
5) Enoylglutaryl-[acp] methyl ester => Glutaryl-[acp] methyl ester. Enoylglutaryl-[acp] methyl ester + NADPH + H+ <=> Glutaryl-[acp] methyl ester + NADP+ (R10118, EC 1.3.1.10). Catalysed by enoyl-[acyl-carrier protein] reductase I: fabI (CFX0092_A0364).
6) Glutaryl-[acp] methyl ester => 3-Ketopimeloyl-[acp] methyl ester. Glutaryl-[acp] methyl ester + Malonyl-[acyl-carrier protein] <=> 3-Ketopimeloyl-[acp] methyl ester + CO2 + Acyl-carrier protein (R10119, EC 2.3.1.179). Catalysed by 3-oxoacyl-[acyl-carrier-protein] synthase II: fabF.
7) 3-Ketopimeloyl-[acp] methyl ester => 3-Hydroxypimeloyl-[acp] methyl ester. 3-Ketopimeloyl-[acp] methyl ester + NADPH + H+ <=> 3-Hydroxypimeloyl-[acp] methyl ester + NADP+ (R10120, EC 1.1.1.100). Catalysed by 3-oxoacyl-[acyl-carrier protein] reductase: fabG, CFX0092_A1381, CFX0092_A1960, CFX0092_A0181.
8) 3-Hydroxypimeloyl-[acp] methyl ester => Enoylpimeloyl-[acp] methyl ester. Reaction R10121. No gene is listed for this step.
9) Enoylpimeloyl-[acp] methyl ester => Pimeloyl-[acyl-carrier protein] methyl ester. Enoylpimeloyl-[acp] methyl ester + NADPH + H+ <=> Pimeloyl-[acyl-carrier protein] methyl ester + NADP+ (R10122, EC 1.3.1.10). Catalysed by enoyl-[acyl-carrier protein] reductase I: fabI.
10) Pimeloyl-[acyl-carrier protein] methyl ester => Pimeloyl-[acyl-carrier protein]. Reaction R09725. No gene is listed for this step.

[Further reactions]
Biotin => Biotinyl-5'-AMP. ATP + Biotin <=> Diphosphate + Biotinyl-5'-AMP (R01074, EC 6.3.4.15). Catalysed by BirA family transcriptional regulator, biotin operon repressor / biotin---[acetyl-CoA-carboxylase] ligase: CFX0092_A2256.
Biotinyl-5'-AMP => Holo-[carboxylase]. Biotinyl-5'-AMP + Apo-[carboxylase] <=> AMP + Holo-[carboxylase] (R05145, EC 6.3.4.15). Catalysed by BirA family transcriptional regulator, biotin operon repressor / biotin---[acetyl-CoA-carboxylase] ligase: CFX0092_A2256.

Name of this pathway: Biotin metabolism - Candidatus Promineifilum breve
KEGG pathway pbf00780
Class: Metabolism > Metabolism of cofactors and vitamins
